MapMan bin: Lipid metabolism > lipid trafficking > endoplasmic reticulum-plastid lipid transfer > lipid trafficking cofactor (TGD4)
Species: Tarenaya hassleriana
Database: MapMan bin assignment (PLAZA 5.0)
Identifier: 5.8.2.3
Parent bin: Lipid metabolism > lipid trafficking > endoplasmic reticulum-plastid lipid transfer

Genes assigned to this bin (1):
- THA.LOC104818928
